Organism: Helianthus annuus
Source: MapMan bin assignment (PLAZA 5.0)

Genes assigned to this bin (3):
- HanXRQChr01g0007551
- HanXRQChr03g0071421
- HanXRQChr09g0237961

MapMan bin: Cytoskeleton organisation > plastid movement > actin stability co-factor (PMIR)
Identifier: 20.5.5
Parent bin: Cytoskeleton organisation > plastid movement
